# Ryr2
Organism: Mus musculus (translated from human by orthology)
Identifier: E9Q401
Protein name: Ryanodine receptor 2

Regulation collected from pathway and interaction resources:
Camk2a (Calcium/calmodulin-dependent protein kinase type II subunit alpha) activates Ryr2 [HPRD, KEGG, PhosphoPoint, PhosphoSite, iPTMnet, phosphoELM; PMID 10830164, 14514795, 14715536, 15790957, 17643448, 14532276, 16709901, 23059182, 30571258]
Calm1 (Calmodulin-1) acts on Ryr2 [BioGRID, CellTalkDB, HINT; PMID 23040497, 26164367, 31278385, 33754699, 35857850]
Prkaca (cAMP-dependent protein kinase catalytic subunit alpha) activates Ryr2 [HPRD, HPRD-phos, KEGG, PhosphoPoint, PhosphoSite, SIGNOR, iPTMnet, phosphoELM; PMID 10830164, 14715536, 29760186, 14532276]
Gstm7 (Glutathione S-transferase Mu 7) inhibits Ryr2 [CellTalkDB, Wang; PMID 22406107]
S100a1 acts on Ryr2 [CellTalkDB; PMID 22728873]
Signalling regulators without a cited paper, each inhibits Ryr2: Casq1 [Wang]; Ppp1ca [KEGG]
Signalling regulators without a cited paper, each acts on Ryr2: Prkx [HPRD, PhosphoSite, phosphoELM]
Signalling regulators without a cited paper, each activates Ryr2: Rapgef3, Rapgef4 [KEGG]
E2f6 (Transcription factor E2F6) induces transcription of Ryr2 [HTRI, HTRIdb, DoRothEA confidence D; PMID 12909625]
Phosphorylation at Ser2030 by Prkaca [PhosphoSite, phosphoELM]; Prkx [PhosphoSite, phosphoELM]
Phosphorylation at Ser2367 by Speg [PhosphoSite]
Phosphorylation at Ser2807 by Camk2a [HPRD, KEA, PhosphoSite, phosphoELM; PMID 10830164, 14514795, 14715536, 15790957, 17643448]; Prkaca [HPRD, KEA, PhosphoSite, SIGNOR, phosphoELM; PMID 10830164, 14715536, 14532276]; Prkg1 [PhosphoSite]; Prkx [HPRD, PhosphoSite, phosphoELM]
Phosphorylation at Ser2810 by Camk2a [HPRD, KEA, PhosphoSite, phosphoELM; PMID 10830164, 14514795, 14715536, 15790957, 17643448]; Prkaca [HPRD, KEA, PhosphoSite, SIGNOR, phosphoELM; PMID 10830164, 14715536, 14532276]; Prkx [HPRD, PhosphoSite, phosphoELM]
Phosphorylation at Ser2813 by Camk2a [PhosphoSite, phosphoELM]; Camk2d [PhosphoSite]
Binding partners, no direction known: Akap6 [BioGRID, HPRD; PMID 11352932]; Cacna1c [HPRD, Wang; PMID 11576544]; Fkbp1b [BioGRID, HINT, HPRD, IntAct, Lit-BM-17; PMID 12446682, 10830164, 11237759, 12443530, 21262961, 23233753, 35857850]; Ryr1 [BioGRID, HPRD; PMID 12213830]; Smad5 [HPRD, SPIKE; PMID 15231748]; Sri [BioGRID, HPRD; PMID 33060591, 7592856]